Clusters of the STRING functional association network
Organism: Microbacterium oxydans

Mostly uncharacterized, incl. Transposition, and DDE transposase retroviral integrase sub-family: yycB, KJL33620.1, KJL31095.1, deoD, KJL31097.1, KJL31098.1, KJL31099.1, KJL31101.1, cspA_1, KJL30499.1, KJL30500.1, KJL30501.1, KJL30502.1, KJL30503.1, KJL30504.1, KJL30505.1, KJL30024.1, KJL28830.1, KJL28831.1, KJL28832.1, KJL28833.1, KJL28834.1, KJL27834.1, dut, KJL27836.1, KJL28257.1
Mixed, incl. Transposition, and DDE transposase retroviral integrase sub-family: yycB, KJL33620.1, KJL30499.1, KJL30500.1, KJL30501.1, KJL30502.1, KJL30503.1, KJL30504.1, KJL30505.1, KJL30024.1, KJL28830.1, KJL28831.1, KJL28832.1, KJL28833.1, KJL28834.1, KJL27834.1, dut, KJL27836.1, KJL28257.1
Mixed, incl. Transposition, and DDE transposase retroviral integrase sub-family: KJL30499.1, KJL30500.1, KJL30501.1, KJL30502.1, KJL30503.1, KJL30504.1, KJL30505.1, KJL30024.1, KJL28830.1, KJL28832.1, KJL28833.1, KJL28834.1
Mixed, incl. AAA domain, and DDE transposase retroviral integrase sub-family: KJL30501.1, KJL30502.1, KJL30503.1, KJL30504.1, KJL30505.1
Transposition, and DDE transposase retroviral integrase sub-family: KJL30024.1, KJL28830.1, KJL28832.1, KJL28833.1, KJL28834.1
Mixed, incl. DNA alkylation repair enzyme, and Nucleoside catabolic process: KJL31095.1, deoD, KJL31097.1, KJL31098.1, KJL31099.1
Clp protease, and Clp ATPase, C-terminal: clpC1, clpP, clpP2_1, clpP1, clpP2_2, clpX
Mostly uncharacterized, incl. MacB, ATP-binding domain, and FtsX-like permease family: KJL31078.1, KJL31079.1, KJL31116.1, KJL30449.1, KJL30453.1, KJL30454.1, KJL30481.1, macB_1, KJL30215.1, KJL29145.1, KJL29200.1, KJL29201.1, ydfJ_1, acnR_2, yxdL, ytrF, comB, KJL29215.1, KJL29241.1, macB_2, KJL29243.1, KJL29244.1, KJL29245.1, KJL29246.1, KJL29247.1, KJL29248.1, KJL29249.1, KJL29250.1, arpA_2, KJL29368.1, axeA, KJL28905.1, KJL28915.1, ytrE, yghB_1, KJL27486.1, KJL27487.1, yknZ, smc, KJL28090.1, KJL28091.1, KJL28092.1, KJL28093.1, lolD, KJL28095.1
Mostly uncharacterized, incl. FtsX-like permease family, and Putative peptidoglycan binding domain: KJL31078.1, KJL31079.1, KJL31116.1, KJL30449.1, KJL30453.1, KJL30454.1, KJL30481.1, macB_1, KJL30215.1, KJL29145.1, yxdL, ytrF, comB, KJL29215.1, KJL29241.1, macB_2, KJL29243.1, KJL29244.1, KJL29245.1, KJL29246.1, KJL29247.1, KJL29248.1, KJL29249.1, KJL29250.1, arpA_2, KJL29368.1, axeA, KJL28905.1, KJL28915.1, ytrE, yghB_1, KJL27486.1, KJL27487.1, yknZ
Mixed, incl. FtsX-like permease family, and Putative peptidoglycan binding domain: KJL31078.1, KJL31079.1, macB_1, KJL30215.1, yxdL, ytrF, comB, KJL29215.1, KJL29241.1, macB_2, KJL29243.1, KJL29244.1, KJL29245.1, KJL29246.1, KJL29247.1, KJL29248.1, KJL29249.1, KJL29250.1, arpA_2, KJL29368.1, KJL28915.1, ytrE, yghB_1, KJL27486.1, KJL27487.1, yknZ
Mixed, incl. FtsX-like permease family, and MacB, ATP-binding domain: KJL31078.1, KJL31079.1, macB_1, KJL30215.1, yxdL, ytrF, comB, KJL29215.1, KJL29368.1, KJL28915.1, ytrE, yghB_1, KJL27486.1, KJL27487.1, yknZ
Mixed, incl. FtsX-like permease family, and Lamin Tail Domain: KJL31078.1, KJL31079.1, macB_1, KJL30215.1, KJL29368.1, KJL28915.1, ytrE, KJL27486.1, KJL27487.1, yknZ
Mixed, incl. Lamin Tail Domain, and Putative peptidoglycan binding domain: KJL31078.1, KJL31079.1, macB_1, KJL30215.1, KJL29368.1
Mixed, incl. Putative peptidoglycan binding domain, and Folate biosynthesis: KJL29241.1, macB_2, KJL29243.1, KJL29244.1, KJL29245.1, KJL29246.1, KJL29247.1, KJL29248.1, KJL29249.1, KJL29250.1, arpA_2
Mixed, incl. Putative peptidoglycan binding domain, and Bacterial regulatory proteins, tetR family: KJL29247.1, KJL29248.1, KJL29249.1, KJL29250.1, arpA_2
Mixed, incl. Putative peptidoglycan binding domain, and Folate biosynthesis: KJL29241.1, macB_2, KJL29243.1, KJL29244.1, KJL29245.1
Mixed, incl. Domain of unknown function DUF4185, and Extracellular matrix structural constituent: KJL31116.1, KJL30449.1, KJL30453.1, KJL30481.1, KJL29145.1, axeA, KJL28905.1
Mostly uncharacterized, incl. AAA domain, and Lipid transport: KJL29200.1, KJL29201.1, ydfJ_1, acnR_2, smc, KJL28090.1, KJL28091.1, KJL28092.1, KJL28093.1, lolD, KJL28095.1
Mixed, incl. MacB, ATP-binding domain, and Acetyltransferase (GNAT) family: KJL28091.1, KJL28092.1, KJL28093.1, lolD, KJL28095.1
Mixed, incl. FecCD transport family, and Periplasmic binding protein: KJL33622.1, hmuT, hmuU_1, hmuV, yhfQ, yfiZ, fepG_1, yusV_1, viuB_2, btuF, hmuU_2, fhuC_1, corA_2, ampH, KJL30179.1, pbsA1, tetA, fabR, ripA_1, yfmC_1, fepD_1, fepG_2, yusV_2, KJL29818.1, KJL29819.1, viuB_4, KJL29821.1, KJL29822.1, yusV_3, fepG_3, fepD_2, yfmC_2, ripA_2, KJL28166.1
Mixed, incl. FecCD transport family, and Periplasmic binding protein: KJL33622.1, hmuT, hmuU_1, hmuV, yhfQ, yfiZ, fepG_1, yusV_1, viuB_2, btuF, hmuU_2, fhuC_1, tetA, fabR, ripA_1, yfmC_1, fepD_1, fepG_2, yusV_2, KJL29818.1, KJL29819.1, viuB_4, KJL29821.1, KJL29822.1, yusV_3, fepG_3, fepD_2, yfmC_2
Mixed, incl. FecCD transport family, and Periplasmic binding protein: yhfQ, yfiZ, fepG_1, yusV_1, viuB_2, btuF, hmuU_2, fhuC_1, yusV_3, fepG_3, fepD_2, yfmC_2
Mixed, incl. Periplasmic binding protein, and FecCD transport family: btuF, hmuU_2, fhuC_1, yusV_3, fepG_3, fepD_2, yfmC_2
ABC transporter, permease protein, BtuC-like, and Siderophore-interacting protein: yhfQ, yfiZ, fepG_1, yusV_1, viuB_2
Mixed, incl. Stress response, and HIT-like domain: hrcA, dnaJ_2, rsmE, hit, ybeZ_1, ybeY, corC_1
Mixed, incl. Mtb iron assimilation by chelation, and FecCD transport family: tetA, fabR, ripA_1, yfmC_1, fepD_1, fepG_2, yusV_2, KJL29818.1, KJL29819.1, viuB_4, KJL29821.1, KJL29822.1
FecCD transport family, and Mtb iron assimilation by chelation: yfmC_1, fepD_1, fepG_2, yusV_2, KJL29818.1, KJL29819.1, viuB_4
Mixed, incl. Siderophore-interacting FAD-binding domain, and Sigma-70, region 4: KJL30064.1, sigW_1, KJL30066.1, KJL30067.1, ytrA_1, viuB_3, gpr_2
Mixed, incl. Iron-sulfur cluster assembly, and Small multidrug resistance protein: qacC, emrE, csd, nifU, kmtR, KJL29081.1, KJL28837.1, KJL28838.1, KJL29010.1, KJL27713.1, sufB, sufD, hcaC, yurY, KJL27719.1, patB_2, bmr3_7, sufE, sseA_2, zapE, nfdA_7, paiB_3, nei1_2, rpiB, ykuT, glbO, KJL28017.1, pepN_4, KJL28121.1, KJL28251.1, KJL28252.1, ftpA, KJL28507.1, KJL28508.1, KJL28509.1, iciA, ybeZ_2, kynU_2, KJL28535.1, KJL28536.1
Mixed, incl. Iron-sulfur cluster assembly, and Aminotransferase class-V: csd, nifU, KJL29010.1, KJL27713.1, sufB, sufD, hcaC, yurY, KJL27719.1, patB_2, bmr3_7, sufE, sseA_2, zapE, pepN_4, KJL28121.1, ybeZ_2, kynU_2, KJL28535.1, KJL28536.1
Mixed, incl. Iron-sulfur cluster assembly, and Cysteine desulfurase: csd, nifU, KJL27713.1, sufB, sufD, hcaC, yurY, KJL27719.1, patB_2, bmr3_7
SUF system FeS cluster assembly, SufBD, and MIP18 family-like: nifU, sufB, sufD, yurY, KJL27719.1
Mixed, incl. Peptidase M1, aminopeptidase, and Thiosulphate sulfurtransferase, conserved site: KJL29010.1, sufE, sseA_2, zapE, pepN_4, KJL28121.1
Mixed, incl. Biosynthesis of various secondary metabolites - part 3, and Iron ion binding: KJL28837.1, KJL28838.1, nfdA_7, paiB_3, nei1_2, rpiB, ykuT, glbO, KJL28017.1, KJL28251.1, KJL28252.1, ftpA, KJL28507.1, KJL28508.1, KJL28509.1, iciA
Mixed, incl. OsmC/Ohr family, and Ferritin-like domain: KJL28837.1, KJL28838.1, KJL28251.1, KJL28252.1, ftpA
Mixed, incl. Ribose/Galactose Isomerase, and FAD dependent oxidoreductase: nfdA_7, paiB_3, nei1_2, rpiB, ykuT, glbO, KJL28017.1
Mixed, incl. Bacterial regulatory helix-turn-helix protein, lysR family, and Bacterial regulatory proteins, tetR family: gltC_1, KJL30575.1, KJL30394.1, trmH, mntH_2, KJL30397.1, ideR_1, nagD, KJL30400.1, KJL30401.1, wapA_2, KJL30412.1, ytcD, KJL30414.1, narX_1, vraR_3, ydcO, yxlF_2, KJL30419.1, gltC_2, iciA-2, argO, KJL29851.1, KJL29852.1, cmpR, KJL29613.1, hcaR, KJL29140.1, tfdS_2, ttgW_1, KJL27840.1, ttgR_3, glpD_1, KJL27843.1, KJL27844.1, dagK_3, choD, gltC_3, KJL28080.1, KJL28081.1, ethR, KJL28222.1, betI_6, KJL28544.1, KJL28545.1, KJL28546.1, KJL28547.1, KJL28548.1, KJL28549.1, apr, KJL28551.1, KJL28552.1, KJL28554.1, KJL28555.1, KJL28556.1, ytrA_2, KJL28558.1
Mixed, incl. Bacterial regulatory helix-turn-helix protein, lysR family, and Vanillyl-alcohol oxidase, C-terminal subdomain 2: gltC_1, gltC_2, iciA-2, argO, cmpR, KJL29613.1, hcaR, tfdS_2, ttgW_1, KJL27840.1, ttgR_3, glpD_1, KJL27843.1, KJL27844.1, dagK_3, choD, gltC_3, KJL28080.1, KJL28081.1, ethR, KJL28544.1, KJL28545.1, KJL28546.1, KJL28547.1, KJL28548.1, KJL28549.1, apr, KJL28551.1, KJL28552.1, KJL28554.1, KJL28555.1, KJL28556.1, ytrA_2, KJL28558.1
Mixed, incl. Bacterial regulatory helix-turn-helix protein, lysR family, and FAD binding domain: gltC_1, gltC_2, iciA-2, argO, cmpR, hcaR, tfdS_2, ttgW_1, KJL27840.1, ttgR_3, glpD_1, KJL27843.1, KJL27844.1, dagK_3, choD, gltC_3, KJL28080.1, KJL28081.1, ethR
Bacterial regulatory helix-turn-helix protein, lysR family, and Amino acid exporter protein, LeuE-type: gltC_1, gltC_2, iciA-2, argO, cmpR, hcaR, tfdS_2, ttgW_1, gltC_3, KJL28080.1, KJL28081.1, ethR
